EMBL GEMs Pelosinus fermentans JBW45: Histidine metabolism
Organism: Pelosinus fermentans JBW45
16 reactions and 16 genes.
The model file names no subsystems; reactions are grouped by the subsystem or pathway that their identifiers have in BiGG, VMH, KEGG or MetaCyc, so a group may be only a fragment of its pathway.

1. Allantoate amidinohydrolase  reversible, EC 3.5.3.4
   Allantoate + H2O ⇌ (-)-Ureidoglycolate + Urea  (cytosol)
   Genes: WP_007955386.1

2. N-Formyl-L-glutamate amidohydrolase, EC 3.5.1.68
   H2O + N-Formyl-L-glutamate → Formate + L-Glutamate + 2 H+  (cytosol)

3. Histidinol-phosphate transaminase, EC 2.6.1.9
   L-Glutamate + 3-(Imidazol-4-yl)-2-oxopropyl phosphate → 2-Oxoglutarate + L-Histidinol phosphate  (cytosol)
   Genes: WP_007957661.1

4. Histidinol-phosphatase, EC 3.1.3.15
   H2O + L-Histidinol phosphate → L-Histidinol + Phosphate  (cytosol)
   Genes: WP_007957682.1

5. Histidinol dehydrogenase, EC 1.1.1.23
   H2O + L-Histidinol + 2 NAD+ → 3 H+ + L-Histidine + 2 NADH  (cytosol)
   Genes: WP_007957662.1

6. Histidase r, EC 4.3.1.3
   L-Histidine → Ammonium + Urocanate  (cytosol)
   Genes: WP_007955275.1

7. Urocanase, EC 4.2.1.49
   H2O + Urocanate → 4-Imidazolone-5-propanoate  (cytosol)
   Genes: WP_007955293.1

8. Imidazolonepropionase, EC 3.5.2.7
   H2O + 4-Imidazolone-5-propanoate → H+ + N-Formimidoyl-L-glutamate  (cytosol)
   Genes: WP_007955291.1 or WP_007961162.1

9. Formimidoylglutamase, EC 3.5.3.8
   H+ + H2O + N-Formimidoyl-L-glutamate → L-Glutamate + Formamide  (cytosol)
   Genes: WP_007955295.1

10. Phosphoribosylpyrophosphate synthetase, EC 2.7.6.1
   ATP + Alpha-D-Ribose 5-phosphate ⇌ AMP + H+ + 5-Phospho-alpha-D-ribose 1-diphosphate  (cytosol)
   Genes: WP_007958798.1

11. ATP phosphoribosyltransferase, EC 2.4.2.17
   ATP + 5-Phospho-alpha-D-ribose 1-diphosphate → Diphosphate + 1-(5-Phosphoribosyl)-ATP  (cytosol)
   Genes: WP_007957663.1

12. Phosphoribosyl-ATP pyrophosphatase, EC 3.6.1.31
   H2O + 1-(5-Phosphoribosyl)-ATP → H+ + Diphosphate + 1-(5-Phosphoribosyl)-AMP  (cytosol)
   Genes: WP_007957654.1

13. Phosphoribosyl-AMP cyclohydrolase, EC 3.5.4.19
   H2O + 1-(5-Phosphoribosyl)-AMP → 1-(5-Phosphoribosyl)-5-[(5-phosphoribosylamino)methylideneamino]imidazole-4-carboxamide  (cytosol)
   Genes: WP_007957654.1

14. 1-(5-phosphoribosyl)-5-[(5-phosphoribosylamino)methylideneamino)imidazole-4-carboxamide isomerase, EC 5.3.1.16
   1-(5-Phosphoribosyl)-5-[(5-phosphoribosylamino)methylideneamino]imidazole-4-carboxamide ⇌ 5-[(5-phospho-1-deoxyribulos-1-ylamino)methylideneamino]-1-(5-phosphoribosyl)imidazole-4-carboxamide  (cytosol)
   Genes: WP_007957658.1

15. Imidazole-glycerol-3-phosphate synthase, EC 4.1.3.-
   L-Glutamine + 5-[(5-phospho-1-deoxyribulos-1-ylamino)methylideneamino]-1-(5-phosphoribosyl)imidazole-4-carboxamide → 5-Amino-1-(5-Phospho-D-ribosyl)imidazole-4-carboxamide + D-erythro-1-(Imidazol-4-yl)glycerol 3-phosphate + L-Glutamate + H+  (cytosol)
   Genes: WP_007957656.1 or WP_007957659.1 or (WP_007957656.1 and WP_007957659.1)

16. Imidazoleglycerol-phosphate dehydratase, EC 4.2.1.19
   D-erythro-1-(Imidazol-4-yl)glycerol 3-phosphate → H2O + 3-(Imidazol-4-yl)-2-oxopropyl phosphate  (cytosol)
   Genes: WP_007957660.1

Genes: WP_007955386.1, WP_007957663.1, WP_007955295.1, WP_007955275.1, WP_007957662.1, WP_007957682.1, WP_007957661.1, WP_007957656.1, WP_007957659.1, WP_007957660.1, WP_007955291.1, WP_007961162.1, WP_007957654.1, WP_007957658.1, WP_007958798.1, WP_007955293.1